A KEGG organism pathway
Organism: Hydrogenovibrio marinus (Prokaryotes > Bacteria > other Gammaproteobacteria > Hydrogenovibrio)
Projected from a reference pathway through KEGG orthologs, so not all of it need apply to this organism.

## Reaction sequence 1 (genes listed for only part of it)
1. UDP-N-acetyl-alpha-D-glucosamine => UDP-3-O-(3-hydroxytetradecanoyl)-N-acetylglucosamine. (3R)-3-Hydroxytetradecanoyl-[acyl-carrier protein] + UDP-N-acetyl-alpha-D-glucosamine <=> Acyl-carrier protein + UDP-3-O-(3-hydroxytetradecanoyl)-N-acetylglucosamine (R04567, EC 2.3.1.129). Catalysed by UDP-N-acetylglucosamine acyltransferase: lpxA (HVMH_1277).
2. UDP-3-O-(3-hydroxytetradecanoyl)-N-acetylglucosamine => UDP-3-O-(3-hydroxytetradecanoyl)-D-glucosamine. UDP-3-O-(3-hydroxytetradecanoyl)-N-acetylglucosamine + H2O <=> UDP-3-O-(3-hydroxytetradecanoyl)-D-glucosamine + Acetate (R04587, EC 3.5.1.108). Catalysed by UDP-3-O-[3-hydroxymyristoyl] N-acetylglucosamine deacetylase: lpxC (HVMH_0725).
3. UDP-3-O-(3-hydroxytetradecanoyl)-D-glucosamine => UDP-2,3-bis(3-hydroxytetradecanoyl)glucosamine. UDP-3-O-(3-hydroxytetradecanoyl)-D-glucosamine + (3R)-3-Hydroxytetradecanoyl-[acyl-carrier protein] <=> UDP-2,3-bis(3-hydroxytetradecanoyl)glucosamine + Acyl-carrier protein (R04550, EC 2.3.1.191). Catalysed by UDP-3-O-[3-hydroxymyristoyl] glucosamine N-acyltransferase: lpxD (HVMH_1279).
4. UDP-2,3-bis(3-hydroxytetradecanoyl)glucosamine => Lipid X. UDP-2,3-bis(3-hydroxytetradecanoyl)glucosamine + H2O <=> UMP + Lipid X (R04549, EC 3.6.1.54). Catalysed by UDP-2,3-diacylglucosamine hydrolase: lpxH (HVMH_1001).
5. UDP-2,3-bis(3-hydroxytetradecanoyl)glucosamine + Lipid X => Lipid A disaccharide. UDP-2,3-bis(3-hydroxytetradecanoyl)glucosamine + Lipid X <=> UDP + Lipid A disaccharide (R04606, EC 2.4.1.182). Catalysed by lipid-A-disaccharide synthase: lpxB (HVMH_1276).
6. Lipid A disaccharide => 2,3,2'3'-Tetrakis(3-hydroxytetradecanoyl)-D-glucosaminyl-1,6-beta-D-glucosamine 1,4'-bisphosphate. ATP + Lipid A disaccharide <=> ADP + 2,3,2'3'-Tetrakis(3-hydroxytetradecanoyl)-D-glucosaminyl-1,6-beta-D-glucosamine 1,4'-bisphosphate (R04657, EC 2.7.1.130). Catalysed by tetraacyldisaccharide 4'-kinase: lpxK (HVMH_1028).
7. 2,3,2'3'-Tetrakis(3-hydroxytetradecanoyl)-D-glucosaminyl-1,6-beta-D-glucosamine 1,4'-bisphosphate => 3-Deoxy-D-manno-octulosonyl-lipid IV(A). 2,3,2'3'-Tetrakis(3-hydroxytetradecanoyl)-D-glucosaminyl-1,6-beta-D-glucosamine 1,4'-bisphosphate + CMP-3-deoxy-D-manno-octulosonate <=> 3-Deoxy-D-manno-octulosonyl-lipid IV(A) + CMP (R04658, EC 2.4.99.12). Catalysed by 3-deoxy-D-manno-octulosonic-acid transferase: HVMH_1892, kdtA (HVMH_2254).
8. 3-Deoxy-D-manno-octulosonyl-lipid IV(A) => KDO2-lipid IVA. 3-Deoxy-D-manno-octulosonyl-lipid IV(A) + CMP-3-deoxy-D-manno-octulosonate <=> KDO2-lipid IVA + CMP (R05074, EC 2.4.99.13). Catalysed by 3-deoxy-D-manno-octulosonic-acid transferase: HVMH_1892, kdtA.
9. KDO2-lipid IVA => Lauroyl-KDO2-lipid IV(A). Dodecanoyl-[acyl-carrier protein] + KDO2-lipid IVA <=> Lauroyl-KDO2-lipid IV(A) + Acyl-carrier protein (R05146, EC 2.3.1.241). Catalysed by Kdo2-lipid IVA lauroyltransferase/acyltransferase: HVMH_0243, lpxL (HVMH_1759).
10. Lauroyl-KDO2-lipid IV(A) => KDO2-lipid A. Reaction R05075. No gene is listed for this step.

## Further reactions
* 4'-Dephosphorylated 1-PEtN-KDO-lipid A => H. pylori KDO-lipid A. 4'-Dephosphorylated 1-PEtN-KDO-lipid A + H2O <=> H. pylori KDO-lipid A + (R)-3-(Tetradecanoyloxy)hexadecanoic acid (R12204, EC 3.1.1.-). Catalysed by lipid A 3-O-deacylase: HVMH_0067.
* Lipid IVB => Deacyl-lipid IVB. Lipid IVB + H2O <=> Deacyl-lipid IVB + (R)-3-Hydroxymyristic acid (R12198, EC 3.1.1.-). Catalysed by lipid A 3-O-deacylase: HVMH_1890.
* 2,3,2'3'-Tetrakis(3-hydroxytetradecanoyl)-D-glucosaminyl-1,6-beta-D-glucosamine 1,4'-bisphosphate => Deacyl-lipid IVA. 2,3,2'3'-Tetrakis(3-hydroxytetradecanoyl)-D-glucosaminyl-1,6-beta-D-glucosamine 1,4'-bisphosphate + H2O <=> Deacyl-lipid IVA + (R)-3-Hydroxymyristic acid (R12199, EC 3.1.1.-). Catalysed by lipid A 3-O-deacylase: HVMH_1890.
* KDO2-lipid A => 3'-O-Deacylated KDO2-lipid A. KDO2-lipid A + H2O <=> 3'-O-Deacylated KDO2-lipid A + (R)-3-(Tetradecanoyloxy)tetradecanoic acid (R12196, EC 3.1.1.-). Catalysed by lipid A 3-O-deacylase: HVMH_0067.
* D-Arabinose 5-phosphate => 3-Deoxy-D-manno-octulosonate 8-phosphate. 3-Deoxy-D-manno-octulosonate 8-phosphate + Orthophosphate <=> Phosphoenolpyruvate + D-Arabinose 5-phosphate + H2O (R03254, EC 2.5.1.55). Catalysed by 2-dehydro-3-deoxyphosphooctonate aldolase (KDO 8-P synthase): kdsA (HVMH_1264).
* 3-Deoxy-D-manno-octulosonate 8-phosphate => 3-Deoxy-D-manno-octulosonate. 3-Deoxy-D-manno-octulosonate 8-phosphate + H2O <=> 3-Deoxy-D-manno-octulosonate + Orthophosphate (R03350, EC 3.1.3.45). Catalysed by 3-deoxy-D-manno-octulosonate 8-phosphate phosphatase (KDO 8-P phosphatase): HVMH_1418.
* 3-Deoxy-D-manno-octulosonate => CMP-3-deoxy-D-manno-octulosonate. CTP + 3-Deoxy-D-manno-octulosonate <=> Diphosphate + CMP-3-deoxy-D-manno-octulosonate (R03351, EC 2.7.7.38). Catalysed by 3-deoxy-manno-octulosonate cytidylyltransferase (CMP-KDO synthetase): kdsB_1 (HVMH_1030), kdsB_2 (HVMH_2253).
* Sedoheptulose 7-phosphate <=> D-glycero-beta-D-manno-Heptose 7-phosphate (R05645, EC 5.3.1.28). Catalysed by D-sedoheptulose 7-phosphate isomerase: gmhA_1 (HVMH_0806), gmhA_2 (HVMH_1888).
* D-glycero-beta-D-manno-Heptose 7-phosphate => D-glycero-beta-D-manno-Heptose 1,7-bisphosphate. ATP + D-glycero-beta-D-manno-Heptose 7-phosphate <=> ADP + D-glycero-beta-D-manno-Heptose 1,7-bisphosphate (R05646, EC 2.7.1.167). Catalysed by D-beta-D-heptose 7-phosphate kinase / D-beta-D-heptose 1-phosphate adenosyltransferase: hldE (HVMH_1889).
* D-glycero-beta-D-manno-Heptose 1,7-bisphosphate => D-glycero-beta-D-manno-Heptose 1-phosphate. D-glycero-beta-D-manno-Heptose 1,7-bisphosphate + H2O <=> D-glycero-beta-D-manno-Heptose 1-phosphate + Orthophosphate (R05647, EC 3.1.3.82). Catalysed by D-glycero-D-manno-heptose 1,7-bisphosphate phosphatase: HVMH_0385.
* D-glycero-beta-D-manno-Heptose 1-phosphate => ADP-D-glycero-beta-D-manno-heptose. ATP + D-glycero-beta-D-manno-Heptose 1-phosphate <=> Diphosphate + ADP-D-glycero-beta-D-manno-heptose (R05644, EC 2.7.7.70). Catalysed by D-beta-D-heptose 7-phosphate kinase / D-beta-D-heptose 1-phosphate adenosyltransferase: hldE.
* ADP-D-glycero-beta-D-manno-heptose <=> ADP-L-glycero-beta-D-manno-heptose (R05176, EC 5.1.3.20). Catalysed by ADP-L-glycero-D-manno-heptose 6-epimerase: rfaD (HVMH_1755).
* Sedoheptulose 7-phosphate <=> D-glycero-alpha-D-manno-Heptose 7-phosphate (R09769, EC 5.3.1.28). Catalysed by D-sedoheptulose 7-phosphate isomerase: gmhA_1, gmhA_2.
* D-glycero-alpha-D-manno-Heptose 1,7-bisphosphate => D-glycero-alpha-D-manno-Heptose 1-phosphate. D-glycero-alpha-D-manno-Heptose 1,7-bisphosphate + H2O <=> D-glycero-alpha-D-manno-Heptose 1-phosphate + Orthophosphate (R09771, EC 3.1.3.83). Catalysed by D-glycero-D-manno-heptose 1,7-bisphosphate phosphatase: HVMH_0385.
* Octadecanoyl-[acyl-carrier protein] + H. pylori KDO2-lipid IVA <=> Stearoyl-KDO2-lipid IVA + Acyl-carrier protein (R12193, EC 2.3.1.-). Catalysed by Kdo2-lipid IVA lauroyltransferase/acyltransferase: HVMH_0243, lpxL.
* D-Arabinose 5-phosphate <=> D-Ribulose 5-phosphate (R01530, EC 5.3.1.13). Catalysed by arabinose-5-phosphate isomerase: kpsF (HVMH_1891).
* 3-Deoxy-D-manno-octulosonyl-lipid IV(A) + CMP-3-deoxy-D-manno-octulosonate <=> Di[3-deoxy-D-manno-octulosonyl]-lipid IV(A) + CMP (R06285, EC 2.4.99.13). Catalysed by 3-deoxy-D-manno-octulosonic-acid transferase: HVMH_1892, kdtA.

## Other genes on the map
* HVMH_1754: ADP-heptose--LPS heptosyltransferase [K02841; EC 2.4.99.23]
* HVMH_1749: hypothetical protein [K02843; EC 2.4.99.24]
* HVMH_1752: hypothetical protein [K02847; EC 2.4.99.26]

This pathway is Lipopolysaccharide biosynthesis - Hydrogenovibrio marinus.
KEGG pathway hmar00540
Class: Metabolism > Glycan biosynthesis and metabolism
